Organism: Miniimonas arenae. Proteins placed by automatic annotation (unreviewed entries).

Sub-pathway: D-glyceraldehyde 3-phosphate and beta-D-fructose 6-phosphate from D-ribose 5-phosphate and D-xylulose 5-phosphate (non-oxidative stage)
Step 2 of 3: transaldolase (EC 2.2.1.2). Genes: tal (FH969_01165, A0A5C5BF86)
  D-sedoheptulose 7-phosphate + D-glyceraldehyde 3-phosphate = D-erythrose 4-phosphate + beta-D-fructose 6-phosphate [RHEA:17053]

Sub-pathway: D-ribulose 5-phosphate from D-glucose 6-phosphate (oxidative stage)
Step 1 of 3: glucose-6-phosphate dehydrogenase (NADP(+)) (EC 1.1.1.49); glucose-6-phosphate dehydrogenase [NAD(P)(+)] (EC 1.1.1.363). Genes: zwf (FH969_01170, A0A5C5BHQ3)
  D-glucose 6-phosphate + NADP(+) = 6-phospho-D-glucono-1,5-lactone + NADPH + H(+) [RHEA:15841]
Step 2 of 3: 6-phosphogluconolactonase (EC 3.1.1.31). Genes: pgl (FH969_01180, A0A5C5BEM0)
  6-phospho-D-glucono-1,5-lactone + H2O = 6-phospho-D-gluconate + H(+) [RHEA:12556]
Step 3 of 3: phosphogluconate dehydrogenase (NADP(+)-dependent, decarboxylating) (EC 1.1.1.44). Genes: gndA (FH969_01840, A0A5C5BFD1)
  6-phospho-D-gluconate + NADP(+) = D-ribulose 5-phosphate + CO2 + NADPH [RHEA:10116]

Pathway: pentose phosphate pathway (carbohydrate degradation) in Miniimonas arenae.
